Carbon fixation in photosynthetic organisms - Rhizobium acidisoli
KEGG pathway rad00710
Organism: Rhizobium acidisoli (Prokaryotes > Bacteria > Alphaproteobacteria > Rhizobium)
Derived from the reference map by orthology, which does not show that the pathway is active here.
Class: Metabolism > Energy metabolism

## CAM (Crassulacean acid metabolism), light (module M00169, complete in this genome)
1. (S)-Malate <=> Pyruvate + CO2. (S)-Malate + NADP+ <=> Pyruvate + CO2 + NADPH + H+ (R00216, EC 1.1.1.40). Catalysed by malate dehydrogenase (oxaloacetate-decarboxylating)(NADP+): CO657_00165, CO657_10010.
2. Pyruvate => Phosphoenolpyruvate. ATP + Pyruvate + Orthophosphate <=> AMP + Phosphoenolpyruvate + Diphosphate (R00206, EC 2.7.9.1). Catalysed by pyruvate, orthophosphate dikinase: CO657_03485.

## Reductive pentose phosphate cycle (Calvin cycle) (module M00165, partly present)
1. CO2 + D-Ribulose 1,5-bisphosphate => 3-Phospho-D-glycerate. Reaction R00024. No gene is listed for this step.
2. 3-Phospho-D-glycerate => 3-Phospho-D-glyceroyl phosphate. ATP + 3-Phospho-D-glycerate <=> ADP + 3-Phospho-D-glyceroyl phosphate (R01512, EC 2.7.2.3). Catalysed by phosphoglycerate kinase: pgk (CO657_16675).
3. 3-Phospho-D-glyceroyl phosphate => D-Glyceraldehyde 3-phosphate. D-Glyceraldehyde 3-phosphate + Orthophosphate + NAD+ <=> 3-Phospho-D-glyceroyl phosphate + NADH + H+ (R01061, EC 1.2.1.12). Catalysed by glyceraldehyde 3-phosphate dehydrogenase (phosphorylating): gap (CO657_16660).
4. D-Glyceraldehyde 3-phosphate <=> Glycerone phosphate (R01015, EC 5.3.1.1). Catalysed by triosephosphate isomerase (TIM): CO657_09205.
5. D-Glyceraldehyde 3-phosphate + Glycerone phosphate => D-Fructose 1,6-bisphosphate. D-Fructose 1,6-bisphosphate <=> Glycerone phosphate + D-Glyceraldehyde 3-phosphate (R01068, EC 4.1.2.13). Catalysed by fructose-bisphosphate aldolase, class I: CO657_16680; fructose-bisphosphate aldolase, class II: CO657_24130; fructose-bisphosphate aldolase, class I: CO657_26205.
6. D-Fructose 1,6-bisphosphate => D-Fructose 6-phosphate. D-Fructose 1,6-bisphosphate + H2O <=> D-Fructose 6-phosphate + Orthophosphate (R00762, EC 3.1.3.11). Catalysed by fructose-1,6-bisphosphatase I: CO657_24125.
7. D-Fructose 6-phosphate + D-Glyceraldehyde 3-phosphate <=> D-Erythrose 4-phosphate + D-Xylulose 5-phosphate (R01067, EC 2.2.1.1). Catalysed by transketolase: CO657_36350, CO657_36355, CO657_10215, CO657_10220, tkt (CO657_16655), tkt (CO657_24120).
8. D-Erythrose 4-phosphate + Glycerone phosphate => Sedoheptulose 1,7-bisphosphate. Sedoheptulose 1,7-bisphosphate <=> Glycerone phosphate + D-Erythrose 4-phosphate (R01829, EC 4.1.2.13). Catalysed by fructose-bisphosphate aldolase, class I: CO657_16680; fructose-bisphosphate aldolase, class II: CO657_24130; fructose-bisphosphate aldolase, class I: CO657_26205.
9. From the product of step 7: D-Erythrose 4-phosphate + D-Fructose 6-phosphate => Sedoheptulose 7-phosphate + D-Glyceraldehyde 3-phosphate. Sedoheptulose 7-phosphate + D-Glyceraldehyde 3-phosphate <=> D-Erythrose 4-phosphate + D-Fructose 6-phosphate (R08575, EC 2.2.1.2). Catalysed by transaldolase: tal (CO657_17695).
10. From the product of step 8: Sedoheptulose 1,7-bisphosphate => Sedoheptulose 7-phosphate. Reaction R01845. No gene is listed for this step.
11. Sedoheptulose 7-phosphate + D-Glyceraldehyde 3-phosphate <=> D-Ribose 5-phosphate + D-Xylulose 5-phosphate (R01641, EC 2.2.1.1). Catalysed by transketolase: CO657_36350, CO657_36355, CO657_10215, CO657_10220, tkt.
12. D-Ribose 5-phosphate <=> D-Ribulose 5-phosphate (R01056, EC 5.3.1.6). Catalysed by ribose 5-phosphate isomerase A: rpiA (CO657_10110).
13. From the product of step 11: D-Xylulose 5-phosphate => D-Ribulose 5-phosphate. D-Ribulose 5-phosphate <=> D-Xylulose 5-phosphate (R01529, EC 5.1.3.1). Catalysed by ribulose-phosphate 3-epimerase: CO657_09630, CO657_26175.
14. D-Ribulose 5-phosphate => D-Ribulose 1,5-bisphosphate. Reaction R01523. No gene is listed for this step.

## Further reactions
  Oxaloacetate => (S)-Malate. (S)-Malate + NAD+ <=> Oxaloacetate + NADH + H+ (R00342, EC 1.1.1.37). Catalysed by malate dehydrogenase: mdh (CO657_18860).
  Oxaloacetate => Phosphoenolpyruvate. ATP + Oxaloacetate <=> ADP + Phosphoenolpyruvate + CO2 (R00341, EC 4.1.1.49). Catalysed by phosphoenolpyruvate carboxykinase (ATP): CO657_20410.

## Modules complete in this genome
  CAM (Crassulacean acid metabolism), light (M00169)
